Carbohydrate-active enzymes of one genome, by CAZy family (locus or protein name [GenBank protein]).
Glycoside Hydrolases (GH) in 15 proteins; GlycosylTransferases (GT) in 27 proteins; Carbohydrate Esterases (CE) in 2 proteins; Carbohydrate-Binding Modules (CBM) in 4 proteins

GH3
  MF263_12500 (NagZ) [ULH05503.1]
GH19
  MF263_07260 [ULH08243.1]
GH23
  MF263_03590 [ULH07561.1]
  MF263_02160 [ULH07292.1]
GH23+CBM50+CBM50
  MF263_15860 [ULH06141.1]
GH24
  MF263_11515 [ULH05322.1]
  MF263_07430 [ULH08276.1]
GH31
  MF263_03985 [ULH07636.1]
GH73
  MF263_06170 (FlgJ) [ULH08034.1]
GH88
  MF263_08550 [ULH08486.1]
GH102
  MF263_01465 [ULH07159.1]
GH103
  MF263_12620 (MltB) [ULH05526.1]
GHnc
  MF263_09130 [ULH08594.1]
  MF263_17050 [ULH06369.1]
  MF263_10360 (MltG) [ULH05101.1]
GT1
  MF263_08435 [ULH08463.1]
GT2
  MF263_03760 [ULH07593.1]
  MF263_03210 [ULH07492.1]
  MF263_17250 [ULH06405.1]
  MF263_05750 [ULH07962.1]
GT4
  MF263_02935 [ULH07439.1]
  MF263_05760 [ULH07964.1]
  MF263_17260 (fragment) [ULH08867.1]
  MF263_05740 [ULH07960.1]
  MF263_05765 [ULH07965.1]
  MF263_18600 [ULH06658.1]
  MF263_02940 [ULH07440.1]
GT4+GT4
  MF263_02945 [ULH07441.1]
GT9
  MF263_05780 (fragment) [ULH07968.1]
  MF263_01275 (WaaC) [ULH07127.1]
GT19
  MF263_10435 (LpxB) (fragment) [ULH08819.1]
GT20
  MF263_15970 [ULH06162.1]
GT28
  MF263_03900 (MurG) [ULH07620.1]
GT30
  MF263_01280 [ULH07128.1]
GT32
  MF263_17270 [ULH06408.1]
GT51
  MF263_16430 (MtgA) [ULH06249.1]
  MF263_11360 (PbpC) [ULH05294.1]
  MF263_19050 [ULH06745.1]
GT104
  MF263_05130 (EarP) [ULH07846.1]
GT119
  MF263_03895 (FtsW) [ULH07619.1]
  MF263_16595 (RodA) [ULH06279.1]
GT121
  MF263_17280 [ULH06410.1]
CE4
  MF263_12275 (PuuE) [ULH05462.1]
CE11
  MF263_03930 (LpxC) [ULH07626.1]
CBM50
  MF263_02625 (LysM) [ULH07381.1]
  MF263_19440 [ULH06817.1]
  MF263_10910 [ULH05206.1]

This is Alcaligenes faecalis T17.